Organism: Melampsora larici-populina 98AG31. Proteins placed by automatic annotation (unreviewed entries).

Other members. Genes: MELLADRAFT_90133 (F4RVT2), MELLADRAFT_38569 (F4RYP9), MELLADRAFT_112952 (F4S878)

Pathway: protein sumoylation (protein modification) in Melampsora larici-populina 98AG31.
